Organism: Acinetobacter stercoris. Proteins placed by automatic annotation (unreviewed entries).

Sub-pathway: N(2)-acetyl-L-ornithine from L-glutamate
Step 1 of 4: amino-acid N-acetyltransferase (EC 2.3.1.1). Genes: argA (KPC_3009, A0A2U3N2D6)
  L-glutamate + acetyl-CoA = N-acetyl-L-glutamate + CoA + H(+) [RHEA:24292]
Step 1 of 4: amino-acid N-acetyltransferase (EC 2.3.1.1); glutamate N-acetyltransferase (EC 2.3.1.35). Genes: argJ (KPC_2930, A0A2U3N263)
  L-glutamate + acetyl-CoA = N-acetyl-L-glutamate + CoA + H(+) [RHEA:24292]
  N(2)-acetyl-L-ornithine + L-glutamate = N-acetyl-L-glutamate + L-ornithine [RHEA:15349]
Step 2 of 4: acetylglutamate kinase (EC 2.7.2.8). Genes: argB (KPC_3511, A0A2U3N3W7)
  N-acetyl-L-glutamate + ATP = N-acetyl-L-glutamyl 5-phosphate + ADP [RHEA:14629]
Step 3 of 4: N-acetyl-gamma-glutamyl-phosphate reductase (EC 1.2.1.38). Genes: argC (KPC_0205, A0A2U3MUB0)
  N-acetyl-L-glutamate 5-semialdehyde + phosphate + NADP(+) = N-acetyl-L-glutamyl 5-phosphate + NADPH + H(+) [RHEA:21588]
Step 4 of 4: acetylornithine transaminase (EC 2.6.1.11). Genes: argD_2 (KPC_1082, A0A2U3MX01)
  N(2)-acetyl-L-ornithine + 2-oxoglutarate = N-acetyl-L-glutamate 5-semialdehyde + L-glutamate [RHEA:18049]

Sub-pathway: carbamoyl phosphate from bicarbonate
Step 1 of 1: carbamoyl-phosphate synthase (glutamine-hydrolyzing) (EC 6.3.5.5). Genes: carA (KPC_1196, A0A2U3MX49)
  hydrogencarbonate + L-glutamine + 2 ATP + H2O = carbamoyl phosphate + L-glutamate + 2 ADP + phosphate + 2 H(+) [RHEA:18633]
  L-glutamine + H2O = L-glutamate + NH4(+) [RHEA:15889]
Step 1 of 1: carbamoyl-phosphate synthase (glutamine-hydrolyzing) (EC 6.3.5.5); carbamoyl-phosphate synthase (ammonia) (EC 6.3.4.16). Genes: carB (KPC_1195, A0A2U3MX51)
  hydrogencarbonate + L-glutamine + 2 ATP + H2O = carbamoyl phosphate + L-glutamate + 2 ADP + phosphate + 2 H(+) [RHEA:18633]
  hydrogencarbonate + NH4(+) + 2 ATP = carbamoyl phosphate + 2 ADP + phosphate + 2 H(+) [RHEA:18029]

Sub-pathway: L-arginine from L-ornithine and carbamoyl phosphate
Step 2 of 3: argininosuccinate synthase (EC 6.3.4.5). Genes: argG (KPC_0669, A0A2U3MVN6)
  L-citrulline + L-aspartate + ATP = 2-(N(omega)-L-arginino)succinate + AMP + diphosphate + H(+) [RHEA:10932]
Step 3 of 3: argininosuccinate lyase (EC 4.3.2.1). Genes: argH1 (KPC_3064, A0A2U3N2G9)
  2-(N(omega)-L-arginino)succinate = fumarate + L-arginine [RHEA:24020]

Pathway: L-arginine biosynthesis (amino-acid biosynthesis) in Acinetobacter stercoris.
